L-arginine biosynthesis in Yoonia maricola

Class: Amino-acid biosynthesis. Proteins placed by automatic annotation (unreviewed entries).

Sub-pathway: N(2)-acetyl-L-ornithine from L-glutamate
Step 1 of 4: amino-acid N-acetyltransferase (EC 2.3.1.1); glutamate N-acetyltransferase (EC 2.3.1.35). Genes: argJ (BC777_2160, A0A2M8W4G2)
  L-glutamate + acetyl-CoA = N-acetyl-L-glutamate + CoA + H(+) [RHEA:24292]
  N(2)-acetyl-L-ornithine + L-glutamate = N-acetyl-L-glutamate + L-ornithine [RHEA:15349]
Step 2 of 4: acetylglutamate kinase (EC 2.7.2.8). Genes: argB (BC777_2029, A0A2M8WQE3)
  N-acetyl-L-glutamate + ATP = N-acetyl-L-glutamyl 5-phosphate + ADP [RHEA:14629]
Step 3 of 4: N-acetyl-gamma-glutamyl-phosphate reductase (EC 1.2.1.38). Genes: argC (BC777_0416, A0A2M8WKY2)
  N-acetyl-L-glutamate 5-semialdehyde + phosphate + NADP(+) = N-acetyl-L-glutamyl 5-phosphate + NADPH + H(+) [RHEA:21588]
Step 4 of 4: acetylornithine transaminase (EC 2.6.1.11). Genes: argD (BC777_1417, A0A2M8WNQ9)
  N(2)-acetyl-L-ornithine + 2-oxoglutarate = N-acetyl-L-glutamate 5-semialdehyde + L-glutamate [RHEA:18049]

Sub-pathway: carbamoyl phosphate from bicarbonate
Step 1 of 1: carbamoyl-phosphate synthase (glutamine-hydrolyzing) (EC 6.3.5.5). Genes: carA (BC777_0213, A0A2M8WKE8)
  hydrogencarbonate + L-glutamine + 2 ATP + H2O = carbamoyl phosphate + L-glutamate + 2 ADP + phosphate + 2 H(+) [RHEA:18633]
  L-glutamine + H2O = L-glutamate + NH4(+) [RHEA:15889]
Step 1 of 1: carbamoyl-phosphate synthase (glutamine-hydrolyzing) (EC 6.3.5.5); carbamoyl-phosphate synthase (ammonia) (EC 6.3.4.16). Genes: carB (BC777_1451, A0A2M8WNZ7)
  hydrogencarbonate + L-glutamine + 2 ATP + H2O = carbamoyl phosphate + L-glutamate + 2 ADP + phosphate + 2 H(+) [RHEA:18633]
  hydrogencarbonate + NH4(+) + 2 ATP = carbamoyl phosphate + 2 ADP + phosphate + 2 H(+) [RHEA:18029]

Sub-pathway: L-arginine from L-ornithine and carbamoyl phosphate
Step 2 of 3: argininosuccinate synthase (EC 6.3.4.5). Genes: argG (BC777_2198, A0A2M8W4J5)
  L-citrulline + L-aspartate + ATP = 2-(N(omega)-L-arginino)succinate + AMP + diphosphate + H(+) [RHEA:10932]
Step 3 of 3: argininosuccinate lyase (EC 4.3.2.1). Genes: argH (BC777_2805, A0A2M8W681)
  2-(N(omega)-L-arginino)succinate = fumarate + L-arginine [RHEA:24020]
